Pathway: Carbapenem biosynthesis - Shouchella clausii
KEGG pathway bcl00332
Organism: Shouchella clausii (Prokaryotes > Bacteria > Bacilli > Shouchella)
The steps and any description are KEGG's general ones. This genome's genes are matched to them by orthology.
Class: Metabolism > Biosynthesis of other secondary metabolites

Carbapenems are broad-spectrum beta-lactam antibiotics, which are often considered as the antibiotics of last resort. A naturally occurring carbapenem, thienamycin, was first discovered in Streptomyces cattleya. This diagram shows how a simple carbapenem, carbapenem-3-carboxylate, is synthesized from malonyl-CoA and pyrroline-5-carboxylate. For structurally complex carbapenems, such as thienamycin, olivanic acid, epi-thienamycin and carbapenems of the OA-6129 group, uncertainty remains about the mechanism and timing for the inversion of the C-5 carbapenam bridgehead, the desaturation of the C-2/C-3 bond and the attachment of the C-2 and C-6 side chains.

[Reactions]
L-Glutamate => L-Glutamyl 5-phosphate. ATP + L-Glutamate <=> ADP + L-Glutamyl 5-phosphate (R00239, EC 2.7.2.11). Catalysed by glutamate 5-kinase: proB (ABC1767).
L-Glutamyl 5-phosphate => L-Glutamate 5-semialdehyde. L-Glutamate 5-semialdehyde + Orthophosphate + NADP+ <=> L-Glutamyl 5-phosphate + NADPH + H+ (R03313, EC 1.2.1.41). Catalysed by glutamate-5-semialdehyde dehydrogenase: proA (ABC1766).

[Compounds on the reference map, across all species]
CoA; L-Glutamate; Malonyl-CoA; L-Proline; Pantetheine; Pantetheine 4'-phosphate; L-Glutamate 5-semialdehyde; L-Glutamyl 5-phosphate; (S)-1-Pyrroline-5-carboxylate; Thienamycin; (5R)-Carbapen-2-em-3-carboxylate; Epithienamycin E; (2S,5S)-trans-Carboxymethylproline; (3S,5S)-Carbapenam-3-carboxylic acid; 8-Dehydroxythienamycin; Northienamycin; PS-5; OA-6129 B1; OA-6129 B2; N-Acetylthienamycin; Epithienamycin F; OA-6129 A; OA-6129 C; MM 4550; Deacetylepithienamycin F; C20818; C20819; 2,3-Dihydrothienamycin; C20821; C20822; C20823; (2R,3R,5R)-2-(S-Pantetheinyl)-carbapenam-3-carboxylate; (2R,3R,5S,6R)-6-(Methyl)-2-(S-pantetheinyl)-carbapenam-3-carboxylate; (2R,3R,5S,6R)-6-(Ethyl)-2-(S-pantetheinyl)-carbapenam-3-carboxylate; C23073

[Related pathways]
Arginine and proline metabolism
